Glycerophospholipid metabolism in Paracoccus tibetensis CGMCC 1 8925
Subsystem of EMBL GEMs Paracoccus tibetensis CGMCC 1 8925, a genome-scale metabolic model of Paracoccus tibetensis CGMCC 1 8925. It holds 113 reactions and 15 genes.
The model file names no subsystems; reactions are grouped by the subsystem or pathway that their identifiers have in BiGG, VMH, KEGG or MetaCyc, so a group may be only a fragment of its pathway.

1. Acyl-(acyl carrier protein):phosphate acyltransferase (C12:0) (ACPPAT120)
   Dodecanoyl-ACP (n-C12:0ACP) + H+ + Phosphate -> Acyl carrier protein + Dodecanoly-phosphate (n-C12:0)  (cytosol)
   Genes: WP_090742514.1 or (WP_042251881.1 and WP_090742514.1)

2. Acyl-phosphate:glycerol-3-phosphate acyltransferase (C12:0) (APG3PAT120)
   Dodecanoly-phosphate (n-C12:0) + Glycerol 3-phosphate -> 1-dodecanoyl-sn-glycerol 3-phosphate + H+ + Phosphate  (cytosol)
   Genes: WP_090742842.1

3. 1-tetradecanoyl-sn-glycerol 3-phosphate O-acyltransferase (n-C12:0) (AGPAT120), EC 2.3.1.51
   1-dodecanoyl-sn-glycerol 3-phosphate + Dodecanoyl-ACP (n-C12:0ACP) -> Acyl carrier protein + 1,2-didodecanoyl-sn-glycerol 3-phosphate  (cytosol)
   Genes: WP_090742420.1

4. CDP-diacylglycerol synthetase (n-C12:0) (DASYN120), EC 2.7.7.41
   CTP + H+ + 1,2-didodecanoyl-sn-glycerol 3-phosphate -> CDP-1,2-didodecanoylglycerol + Diphosphate  (cytosol)
   Genes: WP_090741661.1

5. Phosphatidylglycerol synthase (n-C12:0) (PGSA120), EC 2.7.8.5
   CDP-1,2-didodecanoylglycerol + Glycerol 3-phosphate -> CMP + H+ + Phosphatidylglycerophosphate (didodecanoyl, n-C12:0)  (cytosol)
   Genes: WP_090742822.1

6. Phosphatidylglycerol phosphate phosphatase (n-C14:0) (PGPP120), EC 3.1.3.27
   H2O + Phosphatidylglycerophosphate (didodecanoyl, n-C12:0) -> Phosphatidylglycerol (didodecanoyl, n-C12:0) + Phosphate  (cytosol)
   Genes: WP_090743481.1

7. Phosphatidylserine syntase (n-C12:0) (PSSA120), EC 2.7.8.8
   CDP-1,2-didodecanoylglycerol + L-Serine -> CMP + H+ + Phosphatidylserine (didodecanoyl, n-C12:0)  (cytosol)

8. Phosphatidylserine decarboxylase (n-C12:0) (PSD120), EC 4.1.1.65
   H+ + Phosphatidylserine (didodecanoyl, n-C12:0) -> CO2 + Phosphatidylethanolamine (didodecanoyl, n-C12:0)  (cytosol)

9. Acyl-(acyl carrier protein):phosphate acyltransferase (C14:0) (ACPPAT140)
   H+ + Myristoyl-ACP (n-C14:0ACP) + Phosphate -> Acyl carrier protein + Tetradecanoyl-phosphate (n-C14:0)  (cytosol)
   Genes: WP_090742514.1 or (WP_042251881.1 and WP_090742514.1)

10. Acyl-phosphate:glycerol-3-phosphate acyltransferase (C14:0) (APG3PAT140)
   Glycerol 3-phosphate + Tetradecanoyl-phosphate (n-C14:0) -> 1-tetradecanoyl-sn-glycerol 3-phosphate + H+ + Phosphate  (cytosol)
   Genes: WP_090742842.1

11. 1-tetradecanoyl-sn-glycerol 3-phosphate O-acyltransferase (n-C14:0) (AGPAT140), EC 2.3.1.51
   1-tetradecanoyl-sn-glycerol 3-phosphate + Myristoyl-ACP (n-C14:0ACP) -> Acyl carrier protein + 1,2-ditetradecanoyl-sn-glycerol 3-phosphate  (cytosol)
   Genes: WP_090742420.1

12. CDP-diacylglycerol synthetase (n-C14:0) (DASYN140), EC 2.7.7.41
   CTP + H+ + 1,2-ditetradecanoyl-sn-glycerol 3-phosphate -> CDP-1,2-ditetradecanoylglycerol + Diphosphate  (cytosol)
   Genes: WP_090741661.1

13. Phosphatidylglycerol synthase (n-C14:0) (PGSA140)
   CDP-1,2-ditetradecanoylglycerol + Glycerol 3-phosphate -> CMP + H+ + Phosphatidylglycerophosphate (ditetradecanoyl, n-C14:0)  (cytosol)
   Genes: WP_090742822.1

14. Phosphatidylglycerol phosphate phosphatase (n-C14:0) (PGPP140)
   H2O + Phosphatidylglycerophosphate (ditetradecanoyl, n-C14:0) -> Phosphatidylglycerol (ditetradecanoyl, n-C14:0) + Phosphate  (cytosol)
   Genes: WP_090743481.1

15. Phosphatidylserine syntase (n-C14:0) (PSSA140)
   CDP-1,2-ditetradecanoylglycerol + L-Serine -> CMP + H+ + Phosphatidylserine (ditetradecanoyl, n-C14:0)  (cytosol)

16. Phosphatidylserine decarboxylase (n-C14:0) (PSD140)
   H+ + Phosphatidylserine (ditetradecanoyl, n-C14:0) -> CO2 + Phosphatidylethanolamine (ditetradecanoyl, n-C14:0)  (cytosol)

17. Acyl-(acyl carrier protein):phosphate acyltransferase (C14:1) (ACPPAT141)
   H+ + Phosphate + Cis-tetradec-7-enoyl-[acyl-carrier protein] (n-C14:1) -> Acyl carrier protein + Tetradecanoyl-phosphate (n-C14:1)  (cytosol)
   Genes: WP_090742514.1 or (WP_042251881.1 and WP_090742514.1)

18. Acyl-phosphate:glycerol-3-phosphate acyltransferase (C14:1) (APG3PAT141)
   Glycerol 3-phosphate + Tetradecanoyl-phosphate (n-C14:1) -> 1-tetradec-7-enoyl-sn-glycerol 3-phosphate + H+ + Phosphate  (cytosol)
   Genes: WP_090742842.1

19. 1-tetradec-7-enoyl-sn-glycerol 3-phosphate O-acyltransferase (n-C14:1) (AGPAT141), EC 2.3.1.51
   1-tetradec-7-enoyl-sn-glycerol 3-phosphate + Cis-tetradec-7-enoyl-[acyl-carrier protein] (n-C14:1) -> Acyl carrier protein + 1,2-ditetradec-7-enoyl-sn-glycerol 3-phosphate  (cytosol)
   Genes: WP_090742420.1

20. CDP-diacylglycerol synthetase (n-C14:1) (DASYN141), EC 2.7.7.41
   CTP + H+ + 1,2-ditetradec-7-enoyl-sn-glycerol 3-phosphate -> CDP-1,2-ditetradec-7-enoylglycerol + Diphosphate  (cytosol)
   Genes: WP_090741661.1

21. Phosphatidylglycerol synthase (n-C14:1) (PGSA141)
   CDP-1,2-ditetradec-7-enoylglycerol + Glycerol 3-phosphate -> CMP + H+ + Phosphatidylglycerophosphate (ditetradec-7-enoyl, n-C14:1)  (cytosol)
   Genes: WP_090742822.1

22. Phosphatidylglycerol phosphate phosphatase (n-C14:1) (PGPP141)
   H2O + Phosphatidylglycerophosphate (ditetradec-7-enoyl, n-C14:1) -> Phosphatidylglycerol (ditetradec-7-enoyl, n-C14:1) + Phosphate  (cytosol)
   Genes: WP_090743481.1

23. Phosphatidylserine syntase (n-C14:1) (PSSA141)
   CDP-1,2-ditetradec-7-enoylglycerol + L-Serine -> CMP + H+ + Phosphatidylserine (ditetradec-7-enoyl, n-C14:1)  (cytosol)

24. Phosphatidylserine decarboxylase (n-C14:1) (PSD141)
   H+ + Phosphatidylserine (ditetradec-7-enoyl, n-C14:1) -> CO2 + Phosphatidylethanolamine (ditetradec-7-enoyl, n-C14:1)  (cytosol)

25. Acyl-(acyl carrier protein):phosphate acyltransferase (C16:0) (ACPPAT160)
   H+ + Palmitoyl-ACP (n-C16:0ACP) + Phosphate -> Acyl carrier protein + Hexadecanoyl-phosphate (n-C16:0)  (cytosol)
   Genes: WP_090742514.1 or (WP_042251881.1 and WP_090742514.1)

26. Acyl-phosphate:glycerol-3-phosphate acyltransferase (C16:0) (APG3PAT160)
   Glycerol 3-phosphate + Hexadecanoyl-phosphate (n-C16:0) -> 1-hexadecanoyl-sn-glycerol 3-phosphate + H+ + Phosphate  (cytosol)
   Genes: WP_090742842.1

27. 1-hexadecanoyl-sn-glycerol 3-phosphate O-acyltransferase (n-C16:0) (AGPAT160), EC 2.3.1.51
   1-hexadecanoyl-sn-glycerol 3-phosphate + Palmitoyl-ACP (n-C16:0ACP) -> Acyl carrier protein + 1,2-dihexadecanoyl-sn-glycerol 3-phosphate  (cytosol)
   Genes: WP_090742420.1

28. CDP-diacylglycerol synthetase (n-C16:0) (DASYN160), EC 2.7.7.41
   CTP + H+ + 1,2-dihexadecanoyl-sn-glycerol 3-phosphate -> CDP-1,2-dihexadecanoylglycerol + Diphosphate  (cytosol)
   Genes: WP_090741661.1

29. Phosphatidylglycerol synthase (n-C16:0) (PGSA160), EC 2.7.8.5
   CDP-1,2-dihexadecanoylglycerol + Glycerol 3-phosphate -> CMP + H+ + Phosphatidylglycerophosphate (dihexadecanoyl, n-C16:0)  (cytosol)
   Genes: WP_090742822.1

30. Phosphatidylglycerol phosphate phosphatase (n-C16:0) (PGPP160), EC 3.1.3.27
   H2O + Phosphatidylglycerophosphate (dihexadecanoyl, n-C16:0) -> Phosphatidylglycerol (dihexadecanoyl, n-C16:0) + Phosphate  (cytosol)
   Genes: WP_090743481.1

31. Phosphatidylserine syntase (n-C16:0) (PSSA160), EC 2.7.8.8
   CDP-1,2-dihexadecanoylglycerol + L-Serine -> CMP + H+ + Phosphatidylserine (dihexadecanoyl, n-C16:0)  (cytosol)

32. Phosphatidylserine decarboxylase (n-C16:0) (PSD160), EC 4.1.1.65
   H+ + Phosphatidylserine (dihexadecanoyl, n-C16:0) -> CO2 + Phosphatidylethanolamine (dihexadecanoyl, n-C16:0)  (cytosol)

33. Acyl-(acyl carrier protein):phosphate acyltransferase (C16:1) (ACPPAT161)
   H+ + Cis-hexadec-9-enoyl-[acyl-carrier protein] (n-C16:1) + Phosphate -> Acyl carrier protein + Hexadecanoyl-phosphate (n-C16:1)  (cytosol)
   Genes: WP_090742514.1 or (WP_042251881.1 and WP_090742514.1)

34. Acyl-phosphate:glycerol-3-phosphate acyltransferase (C16:1) (APG3PAT161)
   Glycerol 3-phosphate + Hexadecanoyl-phosphate (n-C16:1) -> 1-hexadec-9-enoyl-sn-glycerol 3-phosphate + H+ + Phosphate  (cytosol)
   Genes: WP_090742842.1

35. 1-hexadec-7-enoyl-sn-glycerol 3-phosphate O-acyltransferase (n-C16:1) (AGPAT161), EC 2.3.1.51
   1-hexadec-9-enoyl-sn-glycerol 3-phosphate + Cis-hexadec-9-enoyl-[acyl-carrier protein] (n-C16:1) -> Acyl carrier protein + 1,2-dihexadec-9-enoyl-sn-glycerol 3-phosphate  (cytosol)
   Genes: WP_090742420.1

36. CDP-diacylglycerol synthetase (n-C16:1) (DASYN161), EC 2.7.7.41
   CTP + H+ + 1,2-dihexadec-9-enoyl-sn-glycerol 3-phosphate -> CDP-1,2-dihexadec-9-enoylglycerol + Diphosphate  (cytosol)
   Genes: WP_090741661.1

37. Phosphatidylglycerol synthase (n-C16:1) (PGSA161), EC 2.7.8.5
   CDP-1,2-dihexadec-9-enoylglycerol + Glycerol 3-phosphate -> CMP + H+ + Phosphatidylglycerophosphate (dihexadec-9-enoyl, n-C16:1)  (cytosol)
   Genes: WP_090742822.1

38. Phosphatidylglycerol phosphate phosphatase (n-C16:1) (PGPP161), EC 3.1.3.27
   H2O + Phosphatidylglycerophosphate (dihexadec-9-enoyl, n-C16:1) -> Phosphatidylglycerol (dihexadec-9-enoyl, n-C16:1) + Phosphate  (cytosol)
   Genes: WP_090743481.1

39. Phosphatidylserine syntase (n-C16:1) (PSSA161), EC 2.7.8.8
   CDP-1,2-dihexadec-9-enoylglycerol + L-Serine -> CMP + H+ + Phosphatidylserine (dihexadec-9-enoyl, n-C16:1)  (cytosol)

40. Phosphatidylserine decarboxylase (n-C16:1) (PSD161), EC 4.1.1.65
   H+ + Phosphatidylserine (dihexadec-9-enoyl, n-C16:1) -> CO2 + Phosphatidylethanolamine (dihexadec-9enoyl, n-C16:1)  (cytosol)

41. Acyl-(acyl carrier protein):phosphate acyltransferase (C18:0) (ACPPAT180)
   H+ + Octadecanoyl-ACP (n-C18:0ACP) + Phosphate -> Acyl carrier protein + Octadecanoyl-phosphate (n-C18:0)  (cytosol)
   Genes: WP_090742514.1 or (WP_042251881.1 and WP_090742514.1)

42. Acyl-phosphate:glycerol-3-phosphate acyltransferase (C18:0) (APG3PAT180)
   Glycerol 3-phosphate + Octadecanoyl-phosphate (n-C18:0) -> 1-octadecanoyl-sn-glycerol 3-phosphate + H+ + Phosphate  (cytosol)
   Genes: WP_090742842.1

43. 1-octadecanoyl-sn-glycerol 3-phosphate O-acyltransferase (n-C18:0) (AGPAT180), EC 2.3.1.51
   1-octadecanoyl-sn-glycerol 3-phosphate + Octadecanoyl-ACP (n-C18:0ACP) -> Acyl carrier protein + 1,2-dioctadecanoyl-sn-glycerol 3-phosphate  (cytosol)
   Genes: WP_090742420.1

44. CDP-diacylglycerol synthetase (n-C18:0) (DASYN180), EC 2.7.7.41
   CTP + H+ + 1,2-dioctadecanoyl-sn-glycerol 3-phosphate -> CDP-1,2-dioctadecanoylglycerol + Diphosphate  (cytosol)
   Genes: WP_090741661.1

45. Phosphatidylglycerol synthase (n-C18:0) (PGSA180), EC 2.7.8.5
   CDP-1,2-dioctadecanoylglycerol + Glycerol 3-phosphate -> CMP + H+ + Phosphatidylglycerophosphate (dioctadecanoyl, n-C18:0)  (cytosol)
   Genes: WP_090742822.1

46. Phosphatidylglycerol phosphate phosphatase (n-C18:0) (PGPP180), EC 3.1.3.27
   H2O + Phosphatidylglycerophosphate (dioctadecanoyl, n-C18:0) -> Phosphatidylglycerol (dioctadecanoyl, n-C18:0) + Phosphate  (cytosol)
   Genes: WP_090743481.1

47. Phosphatidylserine syntase (n-C18:0) (PSSA180), EC 2.7.8.8
   CDP-1,2-dioctadecanoylglycerol + L-Serine -> CMP + H+ + Phosphatidylserine (dioctadecanoyl, n-C18:0)  (cytosol)

48. Phosphatidylserine decarboxylase (n-C18:0) (PSD180), EC 4.1.1.65
   H+ + Phosphatidylserine (dioctadecanoyl, n-C18:0) -> CO2 + Phosphatidylethanolamine (dioctadecanoyl, n-C18:0)  (cytosol)

49. Acyl-(acyl carrier protein):phosphate acyltransferase (C18:1) (ACPPAT181)
   H+ + Cis-octadec-11-enoyl-[acyl-carrier protein] (n-C18:1) + Phosphate -> Acyl carrier protein + Octadecanoyl-phosphate (n-C18:1)  (cytosol)
   Genes: WP_090742514.1 or (WP_042251881.1 and WP_090742514.1)

50. Acyl-phosphate:glycerol-3-phosphate acyltransferase (C18:1) (APG3PAT181)
   Glycerol 3-phosphate + Octadecanoyl-phosphate (n-C18:1) -> 1-octadec-11-enoyl-sn-glycerol 3-phosphate + H+ + Phosphate  (cytosol)
   Genes: WP_090742842.1

51. 1-octadec-7-enoyl-sn-glycerol 3-phosphate O-acyltransferase (n-C18:1) (AGPAT181), EC 2.3.1.51
   1-octadec-11-enoyl-sn-glycerol 3-phosphate + Cis-octadec-11-enoyl-[acyl-carrier protein] (n-C18:1) -> Acyl carrier protein + 1,2-dioctadec-11-enoyl-sn-glycerol 3-phosphate  (cytosol)
   Genes: WP_090742420.1

52. CDP-diacylglycerol synthetase (n-C18:1) (DASYN181), EC 2.7.7.41
   CTP + H+ + 1,2-dioctadec-11-enoyl-sn-glycerol 3-phosphate -> CDP-1,2-dioctadec-11-enoylglycerol + Diphosphate  (cytosol)
   Genes: WP_090741661.1

53. Phosphatidylglycerol synthase (n-C18:1) (PGSA181), EC 2.7.8.5
   CDP-1,2-dioctadec-11-enoylglycerol + Glycerol 3-phosphate -> CMP + H+ + Phosphatidylglycerophosphate (dioctadec-11-enoyl, n-C18:1)  (cytosol)
   Genes: WP_090742822.1

54. Phosphatidylglycerol phosphate phosphatase (n-C18:1) (PGPP181), EC 3.1.3.27
   H2O + Phosphatidylglycerophosphate (dioctadec-11-enoyl, n-C18:1) -> Phosphatidylglycerol (dioctadec-11-enoyl, n-C18:1) + Phosphate  (cytosol)
   Genes: WP_090743481.1

55. Phosphatidylserine syntase (n-C18:1) (PSSA181), EC 2.7.8.8
   CDP-1,2-dioctadec-11-enoylglycerol + L-Serine -> CMP + H+ + Phosphatidylserine (dioctadec-11-enoyl, n-C18:1)  (cytosol)

56. Phosphatidylserine decarboxylase (n-C18:1) (PSD181), EC 4.1.1.65
   H+ + Phosphatidylserine (dioctadec-11-enoyl, n-C18:1) -> CO2 + Phosphatidylethanolamine (dioctadec-11-enoyl, n-C18:1)  (cytosol)

57. Glycerophosphodiester phosphodiesterase (Glycerophosphocholine) (GPDDA1), EC 3.1.4.46
   Sn-Glycero-3-phosphocholine + H2O -> Choline + Glycerol 3-phosphate + H+  (cytosol)
   Genes: WP_090742294.1

58. Glycerol-3-phosphate dehydrogenase (NAD) (G3PD1), EC 1.1.1.94
   Glycerol 3-phosphate + NAD+ <-> Dihydroxyacetone phosphate + H+ + NADH  (cytosol)
   Genes: WP_090746016.1

59. Glycerophosphodiester phosphodiesterase (Glycerophosphoglycerol) (GPDDA4), EC 3.1.4.46
   Glycerophosphoglycerol + H2O -> Glycerol + Glycerol 3-phosphate + H+  (cytosol)
   Genes: WP_090742294.1

60. Lysophospholipase L2 (2-acylglycerophosphoethanolamine, n-C14:1) (LPLIPAL2E141)
   2-Acyl-sn-glycero-3-phosphoethanolamine (n-C14:1) + H2O -> Sn-Glycero-3-phosphoethanolamine + H+ + Tetradecenoate (n-C14:1)  (cytosol)
   Genes: WP_090743441.1

61. Glycerophosphodiester phosphodiesterase (Glycerophosphoethanolamine) (GPDDA2), EC 3.1.4.46
   Sn-Glycero-3-phosphoethanolamine + H2O -> Ethanolamine + Glycerol 3-phosphate + H+  (cytosol)
   Genes: WP_090742294.1

62. 2-acyl-glycerophospho-ethanolamine acyltransferase (n-C14:1) (2AGPEAT141)
   2-Acyl-sn-glycero-3-phosphoethanolamine (n-C14:1) + ATP + Tetradecenoate (n-C14:1) -> AMP + Phosphatidylethanolamine (ditetradec-7-enoyl, n-C14:1) + Diphosphate  (cytosol)

63. Lysophospholipase L2 (2-acylglycerophosphoethanolamine, n-C16:1) (LPLIPAL2E161)
   2-Acyl-sn-glycero-3-phosphoethanolamine (n-C16:1) + H2O -> Sn-Glycero-3-phosphoethanolamine + H+ + Hexadecenoate (n-C16:1)  (cytosol)
   Genes: WP_090743441.1

64. 2-acyl-glycerophospho-ethanolamine acyltransferase (n-C16:1) (2AGPEAT161)
   2-Acyl-sn-glycero-3-phosphoethanolamine (n-C16:1) + ATP + Hexadecenoate (n-C16:1) -> AMP + Phosphatidylethanolamine (dihexadec-9enoyl, n-C16:1) + Diphosphate  (cytosol)

65. Phosphatidylglycerol phosphate phosphatase (periplasm, n-C14:0) (PGPP120pp), EC 3.1.3.27
   H2O + Phosphatidylglycerophosphate (didodecanoyl, n-C12:0) -> Phosphatidylglycerol (didodecanoyl, n-C12:0) + Phosphate  (periplasm)
   Genes: WP_090743481.1

66. Cardiolipin synthase (periplasmic, n-C12:0) (CLPNS120pp)
   2 Phosphatidylglycerol (didodecanoyl, n-C12:0) <-> Cardiolipin (tetradodecanoyl, n-C12:0) + Glycerol  (periplasm)
   Genes: WP_090739558.1 or WP_090740106.1 or WP_090745601.1 or WP_090746928.1

67. Cardiolipin hydrolase (periplasm, n-C12:0) (CLPNH120pp)
   Cardiolipin (tetradodecanoyl, n-C12:0) + H2O -> H+ + 1,2-didodecanoyl-sn-glycerol 3-phosphate + Phosphatidylglycerol (didodecanoyl, n-C12:0)  (periplasm)

68. Phospholipase A2 (phosphatidate, n-C12:0) (periplasm) (PLIPA2A120pp), EC 3.1.1.4
   H2O + 1,2-didodecanoyl-sn-glycerol 3-phosphate -> 1-dodecanoyl-sn-glycerol 3-phosphate + Dodecanoate (n-C12:0) + H+  (periplasm)

69. Lysophospholipase L1 (2-acylglycerophosphotidate, n-C12:0) (periplasm) (LPLIPAL1A120pp), EC 3.1.1.5
   1-dodecanoyl-sn-glycerol 3-phosphate + H2O -> Dodecanoate (n-C12:0) + Glycerol 3-phosphate + H+  (periplasm)
   Genes: WP_090739921.1

70. Cardiolipin synthase (periplasmic, n-C14:0) (CLPNS140pp)
   2 Phosphatidylglycerol (ditetradecanoyl, n-C14:0) <-> Cardiolipin (tetratetradecanoyl, n-C14:0) + Glycerol  (periplasm)
   Genes: WP_090739558.1 or WP_090740106.1 or WP_090745601.1 or WP_090746928.1

71. Cardiolipin hydrolase (periplasm, n-C14:0) (CLPNH140pp)
   Cardiolipin (tetratetradecanoyl, n-C14:0) + H2O -> H+ + 1,2-ditetradecanoyl-sn-glycerol 3-phosphate + Phosphatidylglycerol (ditetradecanoyl, n-C14:0)  (periplasm)

72. Phospholipase A2 (phosphatidate, n-C14:0) (periplasm) (PLIPA2A140pp), EC 3.1.1.4
   H2O + 1,2-ditetradecanoyl-sn-glycerol 3-phosphate -> 1-tetradecanoyl-sn-glycerol 3-phosphate + H+ + Tetradecanoate (n-C14:0)  (periplasm)

73. Lysophospholipase L1 (2-acylglycerophosphotidate, n-C14:0) (periplasm) (LPLIPAL1A140pp), EC 3.1.1.5
   1-tetradecanoyl-sn-glycerol 3-phosphate + H2O -> Glycerol 3-phosphate + H+ + Tetradecanoate (n-C14:0)  (periplasm)
   Genes: WP_090739921.1

74. Cardiolipin synthase (periplasmic, n-C14:1) (CLPNS141pp)
   2 Phosphatidylglycerol (ditetradec-7-enoyl, n-C14:1) <-> Cardiolipin (tetratetradec-7-enoyl, n-C14:1) + Glycerol  (periplasm)
   Genes: WP_090739558.1 or WP_090740106.1 or WP_090745601.1 or WP_090746928.1

75. Cardiolipin hydrolase (periplasm, n-C14:1) (CLPNH141pp)
   Cardiolipin (tetratetradec-7-enoyl, n-C14:1) + H2O -> H+ + 1,2-ditetradec-7-enoyl-sn-glycerol 3-phosphate + Phosphatidylglycerol (ditetradec-7-enoyl, n-C14:1)  (periplasm)

76. Phospholipase A2 (phosphatidate, n-C14:1) (periplasm) (PLIPA2A141pp), EC 3.1.1.4
   H2O + 1,2-ditetradec-7-enoyl-sn-glycerol 3-phosphate -> 1-tetradec-7-enoyl-sn-glycerol 3-phosphate + H+ + Tetradecenoate (n-C14:1)  (periplasm)

77. Lysophospholipase L1 (2-acylglycerophosphotidate, n-C14:1) (periplasm) (LPLIPAL1A141pp), EC 3.1.1.5
   1-tetradec-7-enoyl-sn-glycerol 3-phosphate + H2O -> Glycerol 3-phosphate + H+ + Tetradecenoate (n-C14:1)  (periplasm)
   Genes: WP_090739921.1

78. Cardiolipin synthase (periplasmic, n-C16:0) (CLPNS160pp)
   2 Phosphatidylglycerol (dihexadecanoyl, n-C16:0) <-> Cardiolipin (tetrahexadecanoyl, n-C16:0) + Glycerol  (periplasm)
   Genes: WP_090739558.1 or WP_090740106.1 or WP_090745601.1 or WP_090746928.1

79. Cardiolipin hydrolase (periplasm, n-C16:0) (CLPNH160pp)
   Cardiolipin (tetrahexadecanoyl, n-C16:0) + H2O -> H+ + 1,2-dihexadecanoyl-sn-glycerol 3-phosphate + Phosphatidylglycerol (dihexadecanoyl, n-C16:0)  (periplasm)

80. Phospholipase A2 (phosphatidate, n-C16:0) (periplasm) (PLIPA2A160pp), EC 3.1.1.4
   H2O + 1,2-dihexadecanoyl-sn-glycerol 3-phosphate -> 1-hexadecanoyl-sn-glycerol 3-phosphate + H+ + Hexadecanoate (n-C16:0)  (periplasm)

81. Lysophospholipase L1 (2-acylglycerophosphotidate, n-C16:0) (periplasm) (LPLIPAL1A160pp), EC 3.1.1.5
   1-hexadecanoyl-sn-glycerol 3-phosphate + H2O -> Glycerol 3-phosphate + H+ + Hexadecanoate (n-C16:0)  (periplasm)
   Genes: WP_090739921.1

82. Phospholipase A2 (phosphatidylglycerol, n-C16:0) (periplasm) (PLIPA2G160pp)
   H2O + Phosphatidylglycerol (dihexadecanoyl, n-C16:0) -> 1-Acyl-sn-glycero-3-phosphoglycerol (n-C16:0) + H+ + Hexadecanoate (n-C16:0)  (periplasm)

83. Lysophospholipase L1 (2-acylglycerophosphoglycerol, n-C16:0) (periplasm) (LPLIPAL1G160pp)
   1-Acyl-sn-glycero-3-phosphoglycerol (n-C16:0) + H2O -> Glycerophosphoglycerol + H+ + Hexadecanoate (n-C16:0)  (periplasm)
   Genes: WP_090739921.1

84. Cardiolipin synthase (periplasmic, n-C16:1) (CLPNS161pp)
   2 Phosphatidylglycerol (dihexadec-9-enoyl, n-C16:1) <-> Cardiolipin (tetrahexadec-9-enoyl, n-C16:1) + Glycerol  (periplasm)
   Genes: WP_090739558.1 or WP_090740106.1 or WP_090745601.1 or WP_090746928.1

85. Cardiolipin hydrolase (periplasm, n-C16:1) (CLPNH161pp)
   Cardiolipin (tetrahexadec-9-enoyl, n-C16:1) + H2O -> H+ + 1,2-dihexadec-9-enoyl-sn-glycerol 3-phosphate + Phosphatidylglycerol (dihexadec-9-enoyl, n-C16:1)  (periplasm)

86. Phospholipase A2 (phosphatidate, n-C16:1) (periplasm) (PLIPA2A161pp)
   H2O + 1,2-dihexadec-9-enoyl-sn-glycerol 3-phosphate -> 1-hexadec-9-enoyl-sn-glycerol 3-phosphate + H+ + Hexadecenoate (n-C16:1)  (periplasm)

87. Lysophospholipase L1 (2-acylglycerophosphotidate, n-C16:1) (periplasm) (LPLIPAL1A161pp)
   1-hexadec-9-enoyl-sn-glycerol 3-phosphate + H2O -> Glycerol 3-phosphate + H+ + Hexadecenoate (n-C16:1)  (periplasm)
   Genes: WP_090739921.1

88. Cardiolipin synthase (periplasmic, n-C18:0) (CLPNS180pp)
   2 Phosphatidylglycerol (dioctadecanoyl, n-C18:0) <-> Cardiolipin (tetraoctadecanoyl, n-C18:0) + Glycerol  (periplasm)
   Genes: WP_090739558.1 or WP_090740106.1 or WP_090745601.1 or WP_090746928.1

89. Cardiolipin hydrolase (periplasm, n-C18:0) (CLPNH180pp)
   Cardiolipin (tetraoctadecanoyl, n-C18:0) + H2O -> H+ + 1,2-dioctadecanoyl-sn-glycerol 3-phosphate + Phosphatidylglycerol (dioctadecanoyl, n-C18:0)  (periplasm)

90. Phospholipase A2 (phosphatidate, n-C18:0) (periplasm) (PLIPA2A180pp), EC 3.1.1.4
   H2O + 1,2-dioctadecanoyl-sn-glycerol 3-phosphate -> 1-octadecanoyl-sn-glycerol 3-phosphate + H+ + Octadecanoate (n-C18:0)  (periplasm)

91. Lysophospholipase L1 (2-acylglycerophosphotidate, n-C18:0) (periplasm) (LPLIPAL1A180pp), EC 3.1.1.5
   1-octadecanoyl-sn-glycerol 3-phosphate + H2O -> Glycerol 3-phosphate + H+ + Octadecanoate (n-C18:0)  (periplasm)
   Genes: WP_090739921.1

92. Cardiolipin synthase (periplasmic, n-C18:1) (CLPNS181pp)
   2 Phosphatidylglycerol (dioctadec-11-enoyl, n-C18:1) <-> Cardiolipin (tetraoctadec-11-enoyl, n-C18:1) + Glycerol  (periplasm)
   Genes: WP_090739558.1 or WP_090740106.1 or WP_090745601.1 or WP_090746928.1

93. Cardiolipin hydrolase (periplasm, n-C18:1) (CLPNH181pp)
   Cardiolipin (tetraoctadec-11-enoyl, n-C18:1) + H2O -> H+ + 1,2-dioctadec-11-enoyl-sn-glycerol 3-phosphate + Phosphatidylglycerol (dioctadec-11-enoyl, n-C18:1)  (periplasm)

94. Phospholipase A2 (phosphatidate, n-C18:1) (periplasm) (PLIPA2A181pp)
   H2O + 1,2-dioctadec-11-enoyl-sn-glycerol 3-phosphate -> 1-octadec-11-enoyl-sn-glycerol 3-phosphate + H+ + Octadecenoate (n-C18:1)  (periplasm)

95. Lysophospholipase L1 (2-acylglycerophosphotidate, n-C18:1) (periplasm) (LPLIPAL1A181pp)
   1-octadec-11-enoyl-sn-glycerol 3-phosphate + H2O -> Glycerol 3-phosphate + H+ + Octadecenoate (n-C18:1)  (periplasm)
   Genes: WP_090739921.1

96. Phosphatidylglycerol phosphate phosphatase (periplasm, n-C14:0) (PGPP140pp)
   H2O + Phosphatidylglycerophosphate (ditetradecanoyl, n-C14:0) -> Phosphatidylglycerol (ditetradecanoyl, n-C14:0) + Phosphate  (periplasm)
   Genes: WP_090743481.1

97. Phosphatidylglycerol phosphate phosphatase (periplasm, n-C14:1) (PGPP141pp)
   H2O + Phosphatidylglycerophosphate (ditetradec-7-enoyl, n-C14:1) -> Phosphatidylglycerol (ditetradec-7-enoyl, n-C14:1) + Phosphate  (periplasm)
   Genes: WP_090743481.1

98. Phosphatidylglycerol phosphate phosphatase (periplasm, n-C16:0) (PGPP160pp), EC 3.1.3.27
   H2O + Phosphatidylglycerophosphate (dihexadecanoyl, n-C16:0) -> Phosphatidylglycerol (dihexadecanoyl, n-C16:0) + Phosphate  (periplasm)
   Genes: WP_090743481.1

99. Phosphatidylglycerol phosphate phosphatase (periplasm, n-C16:1) (PGPP161pp), EC 3.1.3.27
   H2O + Phosphatidylglycerophosphate (dihexadec-9-enoyl, n-C16:1) -> Phosphatidylglycerol (dihexadec-9-enoyl, n-C16:1) + Phosphate  (periplasm)
   Genes: WP_090743481.1

100. Phosphatidylglycerol phosphate phosphatase (periplasm, n-C18:0) (PGPP180pp), EC 3.1.3.27
   H2O + Phosphatidylglycerophosphate (dioctadecanoyl, n-C18:0) -> Phosphatidylglycerol (dioctadecanoyl, n-C18:0) + Phosphate  (periplasm)
   Genes: WP_090743481.1

101. Phosphatidylglycerol phosphate phosphatase (periplasm, n-C18:1) (PGPP181pp), EC 3.1.3.27
   H2O + Phosphatidylglycerophosphate (dioctadec-11-enoyl, n-C18:1) -> Phosphatidylglycerol (dioctadec-11-enoyl, n-C18:1) + Phosphate  (periplasm)
   Genes: WP_090743481.1

102. Phospholipase A1 (phosphatidylethanolamine, n-C14:1) (periplasm) (PLIPA1E141pp)
   H2O + Phosphatidylethanolamine (ditetradec-7-enoyl, n-C14:1) -> 2-Acyl-sn-glycero-3-phosphoethanolamine (n-C14:1) + H+ + Tetradecenoate (n-C14:1)  (periplasm)

103. Phospholipase A1 (phosphatidylethanolamine, n-C16:1) (periplasm) (PLIPA1E161pp)
   H2O + Phosphatidylethanolamine (dihexadec-9enoyl, n-C16:1) -> 2-Acyl-sn-glycero-3-phosphoethanolamine (n-C16:1) + H+ + Hexadecenoate (n-C16:1)  (periplasm)

104. Phospholipase A2 (phosphatidylethanolamine, n-C12:0) (periplasm) (PLIPA2E120pp)
   H2O + Phosphatidylethanolamine (didodecanoyl, n-C12:0) -> 1-Acyl-sn-glycero-3-phosphoethanolamine (n-C12:0) + Dodecanoate (n-C12:0) + H+  (periplasm)

105. Lysophospholipase L1 (2-acylglycerophosphoethanolamine, n-C12:0) (periplasm) (LPLIPAL1E120pp)
   1-Acyl-sn-glycero-3-phosphoethanolamine (n-C12:0) + H2O -> Dodecanoate (n-C12:0) + Sn-Glycero-3-phosphoethanolamine + H+  (periplasm)
   Genes: WP_090739921.1

106. Phospholipase A2 (phosphatidylethanolamine, n-C14:0) (periplasm) (PLIPA2E140pp)
   H2O + Phosphatidylethanolamine (ditetradecanoyl, n-C14:0) -> 1-Acyl-sn-glycero-3-phosphoethanolamine (n-C14:0) + H+ + Tetradecanoate (n-C14:0)  (periplasm)

107. Lysophospholipase L1 (2-acylglycerophosphoethanolamine, n-C14:0) (periplasm) (LPLIPAL1E140pp)
   1-Acyl-sn-glycero-3-phosphoethanolamine (n-C14:0) + H2O -> Sn-Glycero-3-phosphoethanolamine + H+ + Tetradecanoate (n-C14:0)  (periplasm)
   Genes: WP_090739921.1

108. Phospholipase A2 (phosphatidylethanolamine, n-C16:0) (periplasm) (PLIPA2E160pp)
   H2O + Phosphatidylethanolamine (dihexadecanoyl, n-C16:0) -> 1-Acyl-sn-glycero-3-phosphoethanolamine (n-C16:0) + H+ + Hexadecanoate (n-C16:0)  (periplasm)

109. Lysophospholipase L1 (2-acylglycerophosphoethanolamine, n-C16:0) (periplasm) (LPLIPAL1E160pp)
   1-Acyl-sn-glycero-3-phosphoethanolamine (n-C16:0) + H2O -> Sn-Glycero-3-phosphoethanolamine + H+ + Hexadecanoate (n-C16:0)  (periplasm)
   Genes: WP_090739921.1

110. Phospholipase A2 (phosphatidylethanolamine, n-C18:0) (periplasm) (PLIPA2E180pp)
   H2O + Phosphatidylethanolamine (dioctadecanoyl, n-C18:0) -> 1-Acyl-sn-glycero-3-phosphoethanolamine (n-C18:0) + H+ + Octadecanoate (n-C18:0)  (periplasm)

111. Lysophospholipase L1 (2-acylglycerophosphoethanolamine, n-C18:0) (periplasm) (LPLIPAL1E180pp)
   1-Acyl-sn-glycero-3-phosphoethanolamine (n-C18:0) + H2O -> Sn-Glycero-3-phosphoethanolamine + H+ + Octadecanoate (n-C18:0)  (periplasm)
   Genes: WP_090739921.1

112. Phospholipase A2 (phosphatidylethanolamine, n-C18:1) (periplasm) (PLIPA2E181pp)
   H2O + Phosphatidylethanolamine (dioctadec-11-enoyl, n-C18:1) -> 1-Acyl-sn-glycero-3-phosphoethanolamine (n-C18:1) + H+ + Octadecenoate (n-C18:1)  (periplasm)

113. Lysophospholipase L1 (2-acylglycerophosphoethanolamine, n-C18:1) (periplasm) (LPLIPAL1E181pp)
   1-Acyl-sn-glycero-3-phosphoethanolamine (n-C18:1) + H2O -> Sn-Glycero-3-phosphoethanolamine + H+ + Octadecenoate (n-C18:1)  (periplasm)
   Genes: WP_090739921.1